Galactose metabolism in Klebsiella michiganensis MGH87
Subsystem of AGORA2 Klebsiella michiganensis MGH87, a genome-scale metabolic model of Klebsiella michiganensis MGH87, version 2.01. It holds 10 reactions and 18 genes.
Reactions are grouped by the subsystem they have in other AGORA2 strains.

1. galactonate dehydratase, EC 4.2.1.6
   D-Galactonate → 2-Dehydro-3-deoxy-D-galactonate + H2O  (cytoplasm)
   Genes: Klebsiella_michiganensis_MGH87__.RAST.CDS.4134

2. 2-dehydro-3-deoxygalactonokinase, EC 2.7.1.58
   2-Dehydro-3-deoxy-D-galactonate + ATP → 2-Dehydro-3-deoxy-D-galactonate 6-phosphate + ADP + H+  (cytoplasm)
   Genes: Klebsiella_michiganensis_MGH87__.RAST.CDS.4132 or Klebsiella_michiganensis_MGH87__.RAST.CDS.4835

3. 2-dehydro-3-deoxy-6-phosphogalactonate aldolase, EC 4.1.2.21
   2-Dehydro-3-deoxy-D-galactonate 6-phosphate ⇌ Glyceraldehyde 3-phosphate + Pyruvate  (cytoplasm)
   Genes: Klebsiella_michiganensis_MGH87__.RAST.CDS.4836 or Klebsiella_michiganensis_MGH87__.RAST.CDS.4133

4. Tagatose-bisphosphate aldolase, EC 4.1.2.40
   D-Tagatose 1,6-biphosphate ⇌ Dihydroxyacetone phosphate + Glyceraldehyde 3-phosphate  (cytoplasm)
   Genes: Klebsiella_michiganensis_MGH87__.RAST.CDS.4219 or Klebsiella_michiganensis_MGH87__.RAST.CDS.3461 or Klebsiella_michiganensis_MGH87__.RAST.CDS.4028 or Klebsiella_michiganensis_MGH87__.RAST.CDS.4218

5. b-galactosidase, EC 3.2.1.23
   H2O + Lactose → D-Galactose + D-glucose  (cytoplasm)
   Genes: Klebsiella_michiganensis_MGH87__.RAST.CDS.4645 or Klebsiella_michiganensis_MGH87__.RAST.CDS.2118 or Klebsiella_michiganensis_MGH87__.RAST.CDS.277 or Klebsiella_michiganensis_MGH87__.RAST.CDS.6202

6. Galactokinase, EC 2.7.1.6
   ATP + D-Galactose → ADP + D-galactopyranose 1-phosphate + H+  (cytoplasm)
   Genes: Klebsiella_michiganensis_MGH87__.RAST.CDS.731

7. Galactose-1-Phosphate Uridylyltransferase, EC 2.7.7.10, 2.7.7.64
   D-galactopyranose 1-phosphate + H+ + UTP ⇌ Diphosphate + UDP-D-galactose(2-)  (cytoplasm)
   Genes: Klebsiella_michiganensis_MGH87__.RAST.CDS.732

8. UDPglucose 4-Epimerase, EC 5.1.3.2
   UDPglucose ⇌ UDP-D-galactose(2-)  (cytoplasm)
   Genes: Klebsiella_michiganensis_MGH87__.RAST.CDS.733

9. UDPglucose-Hexose-1-Phosphate Uridylyltransferase, EC 2.7.7.12
   D-galactopyranose 1-phosphate + UDPglucose ⇌ D-Glucose 1-phosphate + UDP-D-galactose(2-)  (cytoplasm)

10. UTP-Glucose-1-Phosphate Uridylyltransferase, EC 2.7.7.9
   D-Glucose 1-phosphate + H+ + UTP ⇌ Diphosphate + UDPglucose  (cytoplasm)
   Genes: Klebsiella_michiganensis_MGH87__.RAST.CDS.2472 or Klebsiella_michiganensis_MGH87__.RAST.CDS.5468